glutamate degradation II

Organism: Escherichia coli Nissle 1917
Source: ECOL316435-WGSCyc 22.0 (computationally predicted pathway/genome database)

Reaction steps:
1. L-glutamate + oxaloacetate <=> L-aspartate + 2-oxoglutarate (EC 2.6.1.1; ASPAMINOTRANS-RXN)
   enzyme: Aspartate aminotransferase family, encoded by GNBM-3278
   enzyme: Transcriptional regulator, GntR family domain / Aspartate aminotransferase, encoded by GNBM-3216, GNBM-4212
   enzyme: Aspartate aminotransferase, encoded by GNBM-2009, GNBM-2101
2. L-aspartate => H+ + ammonia + fumarate (EC 4.3.1.1; ASPARTASE-RXN)
   enzyme: Aspartate ammonia-lyase, encoded by GNBM-2712

Genes (6): GNBM-3278, GNBM-3216, GNBM-2009, GNBM-4212, GNBM-2101, GNBM-2712

Identifier: GLUTDEG-PWY
Synonyms: glutamate - aspartate pathway; aspartate degradation
Pathway class: L-glutamate Degradation; L-aspartate Biosynthesis
Part of: superpathway of aspartate and asparagine biosynthesis; interconversion of aspartate and asparagine
Linked pathways: fumarate -> TCA cycle I (prokaryotic)
Evidence: computational
